Organism: Cellulomonas biazotea. Proteins placed by automatic annotation (unreviewed entries).

Sub-pathway: 4-amino-2-methyl-5-diphosphomethylpyrimidine from 5-amino-1-(5-phospho-D-ribosyl)imidazole
Step 2 of 3: hydroxymethylpyrimidine kinase (EC 2.7.1.49); phosphooxymethylpyrimidine kinase (EC 2.7.4.7). Genes: CBZ_23890 (A0A402DT82)
  4-amino-5-hydroxymethyl-2-methylpyrimidine + ATP = 4-amino-2-methyl-5-(phosphooxymethyl)pyrimidine + ADP + H(+) [RHEA:23096]
  4-amino-2-methyl-5-(phosphooxymethyl)pyrimidine + ATP = 4-amino-2-methyl-5-(diphosphooxymethyl)pyrimidine + ADP [RHEA:19893]

Sub-pathway: thiamine diphosphate from thiamine phosphate
Step 1 of 1: thiamine-phosphate kinase (EC 2.7.4.16). Genes: thiL (CBZ_01550, A0A402DLT5)
  thiamine phosphate + ATP = thiamine diphosphate + ADP [RHEA:15913]

Pathway: thiamine diphosphate biosynthesis (cofactor biosynthesis) in Cellulomonas biazotea.
